Oxidative phosphorylation in Penicillium brasilianum

Class: Energy metabolism. Proteins placed by automatic annotation (unreviewed entries).

Other members. Genes: PMG11_06177 (A0A0F7TNS5), PMG11_08045 (A0A0F7TVI3), PMG11_08578 (A0A0F7TVX3)
